L-tyrosine biosynthesis in Marinococcus halophilus

Class: Amino-acid biosynthesis. Proteins placed by automatic annotation (unreviewed entries).

Sub-pathway: (4-hydroxyphenyl)pyruvate from prephenate (NAD(+) route)
Step 1 of 1: prephenate dehydrogenase (EC 1.3.1.12). Genes: tyrA (MHA01_07930, A0A510Y3I4)
  prephenate + NAD(+) = 3-(4-hydroxyphenyl)pyruvate + CO2 + NADH [RHEA:13869]
